L-proline biosynthesis in Mycetocola tolaasinivorans

Class: Amino-acid biosynthesis. Proteins placed by automatic annotation (unreviewed entries).

Sub-pathway: L-glutamate 5-semialdehyde from L-glutamate
Step 1 of 2: glutamate 5-kinase (EC 2.7.2.11). Genes: proB (D9V32_03710, A0A3L7AAC9)
  L-glutamate + ATP = L-glutamyl 5-phosphate + ADP [RHEA:14877]
Step 2 of 2: glutamate-5-semialdehyde dehydrogenase (EC 1.2.1.41). Genes: proA (D9V32_03715, A0A3L7AAR9)
  L-glutamate 5-semialdehyde + phosphate + NADP(+) = L-glutamyl 5-phosphate + NADPH + H(+) [RHEA:19541]

Sub-pathway: L-proline from L-glutamate 5-semialdehyde
Step 1 of 1: pyrroline-5-carboxylate reductase (EC 1.5.1.2). Genes: proC (D9V32_09205, A0A3L7A5P6)
  L-proline + NAD(+) = (S)-1-pyrroline-5-carboxylate + NADH + 2 H(+) [RHEA:14105]
  L-proline + NADP(+) = (S)-1-pyrroline-5-carboxylate + NADPH + 2 H(+) [RHEA:14109]
